Spermine biosynthesis

Organism: Ipomoea triloba
Source: Plant Reactome R-ITR-1119317; GO: spermine biosynthetic process (GO:0006597)

Inferred computationally, by protein orthology, from the curated rice pathway; names of forms and residue numbers follow that pathway's proteins.

Parent pathway: Amine and polyamine biosynthesis

Steps in order:

Step 1. Adenosylmethionine decarboxylase
Equation: AdoMet => CO2 + dc-AdoMet
Location: cytosol
Catalyst: LOC116024944, adenosylmethionine decarboxylase activity (EC 4.1.1.50)
Where:
  AdoMet = S-adenosyl-L-methionine zwitterion
  dc-AdoMet = S-adenosylmethioninaminium
Next: step 2
Leads on, in another pathway, to: Spermidine synthase (in Spermidine biosynthesis)

Step 2. Spermine synthase
Equation: dc-AdoMet + SPM => 5'-methylthioadenosine + SPN
Location: cytosol
Catalyst: spermidine synthase, spermine synthase activity (EC 2.5.1.22)
Where:
  SPM = spermidine(3+)
  5'-methylthioadenosine = 5'-S-methyl-5'-thioadenosine
  SPN = spermine(4+)
  spermidine synthase = any of itb05g20060, LOC116014328

Genes (3): LOC116014328, LOC116024944, itb05g20060